# Mycolic acid biosynthesis - Streptomyces armeniacus
KEGG pathway sarm00074
Organism: Streptomyces armeniacus (Prokaryotes > Bacteria > Actinomycetota > Streptomyces)
The steps and any description are KEGG's general ones. This genome's genes are matched to them by orthology.
Class: Metabolism > Lipid metabolism

Reactions
- Acetyl-CoA => Malonyl-CoA. ATP + Acetyl-CoA + HCO3- <=> ADP + Orthophosphate + Malonyl-CoA (R00742, EC 6.4.1.2). Catalysed by acetyl-CoA/propionyl-CoA/long-chain acyl-CoA carboxylase, biotin carboxylase, biotin carboxyl carrier protein: DVA86_15555.
- Malonyl-CoA + Acyl-carrier protein => Malonyl-[acyl-carrier protein]. Malonyl-CoA + Acyl-carrier protein <=> CoA + Malonyl-[acyl-carrier protein] (R01626, EC 2.3.1.39). Catalysed by [acyl-carrier-protein] S-malonyltransferase: DVA86_14710, DVA86_14745, DVA86_18070.
- Long-chain trans-2-enoyl-[acyl-carrier protein] => Long-chain acyl-[acyl-carrier protein]. Long-chain acyl-[acyl-carrier protein] + NAD+ <=> Long-chain trans-2-enoyl-[acyl-carrier protein] + NADH + H+ (R13261, EC 1.3.1.118). Catalysed by meromycolic acid enoyl-[acyl-carrier protein] reductase: DVA86_17820.
- Very-long-chain trans-2-enoyl-[acyl-carrier protein] => Very-long-chain acyl-[acyl-carrier protein]. Very-long-chain acyl-[acyl-carrier protein] + NAD+ <=> Very-long-chain trans-2-enoyl-[acyl-carrier protein] + NADH + H+ (R13265, EC 1.3.1.118). Catalysed by meromycolic acid enoyl-[acyl-carrier protein] reductase: DVA86_17820.
- Ultra-long-chain mono-unsaturated trans-2-enoyl-[acyl-carrier protein] => Ultra-long-chain mono-unsaturated acyl-[acyl-carrier protein]. Ultra-long-chain mono-unsaturated acyl-[acyl-carrier protein] + NAD+ <=> Ultra-long-chain mono-unsaturated trans-2-enoyl-[acyl-carrier protein] + NADH + H+ (R13269, EC 1.3.1.118). Catalysed by meromycolic acid enoyl-[acyl-carrier protein] reductase: DVA86_17820.
- Ultra-long-chain di-unsaturated trans-2-enoyl-[acyl-carrier protein] => Ultra-long-chain di-unsaturated acyl-[acyl-carrier protein]. Ultra-long-chain di-unsaturated acyl-[acyl-carrier protein] + NAD+ <=> Ultra-long-chain di-unsaturated trans-2-enoyl-[acyl-carrier protein] + NADH + H+ (R13273, EC 1.3.1.118). Catalysed by meromycolic acid enoyl-[acyl-carrier protein] reductase: DVA86_17820.
- Very-long-chain acyl-CoA => Very-long-chain alpha-carboxyacyl-CoA. ATP + Very-long-chain acyl-CoA + HCO3- <=> ADP + Orthophosphate + Very-long-chain alpha-carboxyacyl-CoA (R13256, EC 6.4.1.-). Catalysed by acetyl-CoA/propionyl-CoA/long-chain acyl-CoA carboxylase, biotin carboxylase, biotin carboxyl carrier protein: DVA86_15555; propionyl-CoA/long-chain acyl-CoA carboxylase carboxyl transferase subunit: DVA86_15535, DVA86_18240; acyl-CoA carboxylase epsilon subunit: DVA86_15540.
- Apo-[acyl-carrier protein] => Acyl-carrier protein. CoA + Apo-[acyl-carrier protein] <=> Adenosine 3',5'-bisphosphate + Acyl-carrier protein (R01625, EC 2.7.8.7). Catalysed by holo-[acyl-carrier protein] synthase: DVA86_04755; enterobactin synthetase component D / holo-[acyl-carrier protein] synthase: DVA86_19655.

Other genes on the map
- /: holo-[acyl-carrier protein] synthase [EC:6.3.2.14 2.7.8.7]
- DVA86_13715: acyl carrier protein [K02078]
- DVA86_17160: acyl carrier protein [K02078]
- DVA86_18060: acyl carrier protein [K02078]
- DVA86_21605: acyl carrier protein [K02078]
- DVA86_30555: acyl carrier protein [K02078]
- DVA86_07915: acyl-ACP desaturase [K03921; EC 1.14.19.2, 1.14.19.11, 1.14.19.26]
- DVA86_17155: acyl-ACP desaturase [K03921; EC 1.14.19.2, 1.14.19.11, 1.14.19.26]
